Gut microbiome atlas model msp_1108: Glycine, serine and threonine metabolism
Organism: unclassified Bacteroidales (metagenomic species pangenome msp_1108)
18 reactions.
The model file names no subsystems; reactions are grouped by the subsystem or pathway that their identifiers have in BiGG, VMH, KEGG or MetaCyc, so a group may be only a fragment of its pathway.

1. Succinyl-CoA:glycine C-succinyl-transferase(decarboxylating) (rxn00274), EC 2.3.1.29, 2.3.1.37
   CoA + L-2-Amino-acetoacetate → Acetyl-CoA + Glycine  (cytosol)

2. L-Serine:glyoxylate aminotransferase (rxn00424), EC 2.6.1.45
   Glyoxalate + L-Serine ⇌ Glycine + Hydroxypyruvate  (cytosol)

3. 5,10-Methylenetetrahydrofolate:glycine hydroxymethyltransferase (rxn00692), EC 2.1.2.1
   H2O + Glycine + 5-10-Methylenetetrahydrofolate ⇌ L-Serine + Tetrahydrofolate  (cytosol)

4. L-serine ammonia-lyase (rxn00165), EC 4.2.1.13, 4.3.1.15, 4.3.1.17, 4.3.1.19
   L-Serine → NH3 + Pyruvate  (cytosol)

5. L-Serine:pyruvate aminotransferase (rxn00422), EC 2.6.1.51
   Pyruvate + L-Serine ⇌ L-Alanine + Hydroxypyruvate  (cytosol)

6. L-Serine hydro-lyase (adding indoleglycerol-phosphate) (rxn01964), EC 4.2.1.20
   L-Serine + Indoleglycerol phosphate → H2O + L-Tryptophan + Glyceraldehyde3-phosphate  (cytosol)

7. CDPdiacylglycerol:L-serine 3-O-phosphatidyltransferase (rxn06044), EC 2.7.8.8
   L-Serine + CDP-diacylglycerol → CMP + H+ + ps_BS  (cytosol)

8. S-aminomethyldihydrolipoylprotein:(6S)-tetrahydrofolate (rxn06600), EC 2.1.2.10
   Tetrahydrofolate + S-Aminomethyldihydrolipoylprotein ⇌ NH3 + 5-10-Methylenetetrahydrofolate + Dihydrolipolprotein  (cytosol)

9. dihydrolipoylprotein:NAD+ oxidoreductase (rxn06493), EC 1.8.1.4
   NAD + Dihydrolipolprotein ⇌ NADH + H+ + Lipoylprotein  (cytosol)

10. glycine:lipoylprotein oxidoreductase (decarboxylating and (rxn06377), EC 1.4.4.2
   Glycine + H+ + Lipoylprotein → CO2 + S-Aminomethyldihydrolipoylprotein  (cytosol)

11. ATP:L-aspartate 4-phosphotransferase (rxn00337), EC 2.7.2.4
   ATP + L-Aspartate + H+ ⇌ ADP + 4-Phospho-L-aspartate  (cytosol)

12. L-Aspartate-4-semialdehyde:NADP+ oxidoreductase (phosphorylating) (rxn01643), EC 1.2.1.11
   NADP + Phosphate + L-Aspartate4-semialdehyde ⇌ NADPH + 4-Phospho-L-aspartate  (cytosol)

13. L-Homoserine:NAD+ oxidoreductase (rxn01301), EC 1.1.1.3
   NADH + H+ + L-Aspartate4-semialdehyde → NAD + L-Homoserine  (cytosol)

14. L-Homoserine:NADP+ oxidoreductase (rxn01302), EC 1.1.1.3
   NADPH + H+ + L-Aspartate4-semialdehyde → NADP + L-Homoserine  (cytosol)

15. 3-Phospho-D-glycerate:NAD+ 2-oxidoreductase (rxn01101), EC 1.1.1.95
   NADH + H+ + 3-Phosphonooxypyruvate → NAD + 3-Phosphoglycerate  (cytosol)

16. 3-Phosphoserine:2-oxoglutarate aminotransferase (rxn02914), EC 2.6.1.52
   2-Oxoglutarate + phosphoserine ⇌ L-Glutamate + 3-Phosphonooxypyruvate  (cytosol)

17. L-2,4-diaminobutyrate:2-oxoglutarate 4-aminotransferase (rxn04786), EC 2.6.1.76
   L-Glutamate + L-Aspartate4-semialdehyde ⇌ 2-Oxoglutarate + L-2,4-Diaminobutyrate  (cytosol)

18. L-2,4-diaminobutanoate carboxy-lyase (rxn07465), EC 4.1.1.86
   H+ + L-2,4-Diaminobutyrate → CO2 + 1,3-Propanediamine  (cytosol)